Ketone body metabolism

Organism: Plasmodium falciparum
Source: Reactome R-PFA-74182; GO: obsolete ketone body metabolic process (GO:1902224)

Inferred computationally, by protein orthology, from the curated human pathway; names of forms and residue numbers follow that pathway's proteins.

Evidence (PubMed): 21479626

Part of: Metabolism of lipids
Child pathways:
- Ketone body catabolism
- Synthesis of Ketone Bodies

Members (sub-pathways included) (1): PF3D7_1450900